Organism: Klebsiella pneumoniae subsp. ozaenae. Proteins placed by automatic annotation (unreviewed entries).

Member. Genes: mpaA (NCTC5050_02111, A0A377ZJ88)
  L-alanyl-gamma-D-glutamyl-meso-2,6-diaminopimelate + H2O = L-alanyl-D-glutamate + meso-2,6-diaminopimelate [RHEA:28398]

Pathway: peptidoglycan degradation (cell wall degradation) in Klebsiella pneumoniae subsp. ozaenae.
